Threonine biosynthesis in Caproicibacter fermentans 7D4C2

Genome GCF_014303955.1 (Clostridia); 2 of 3 orthologous groups present.

- ThrB, Homoserine kinase (COG0083; EC 2.7.1.39): HCR03_RS05450 (WP_066648025.1, 298 aa)
  L-homoserine + ATP = O-phospho-L-homoserine + ADP + H(+)
- ThrC, Threonine synthase (COG0498; EC 4.2.3.1): HCR03_RS03245 (WP_187036640.1, 500 aa)
  O-phospho-L-homoserine + H2O = L-threonine + phosphate
Not found in this genome: SrkA (COG2334)
